Nucleotide interconversion in Leptotrichia hongkongensis JMUB5056
Subsystem of AGORA2 Leptotrichia hongkongensis JMUB5056, a genome-scale metabolic model of Leptotrichia hongkongensis JMUB5056, version 2.01. It holds 46 reactions and 21 genes.
Reactions are grouped by the subsystem they have in other AGORA2 strains.

reaction | equation | compartment | EC | gene rule | PMID
23PDE2: 2,3-Cyclic UMP 3-nucleotidohydrolase | 2,3-cyclic UMP(1-) + Water => 3-UMP(2-) + proton | cytoplasm | 3.1.4.16 | Leptotrichia_hongkongensis_JMUB5056__.RAST.CDS.1984 | -
23PDE4: 2,3-Cyclic CMP 3-nucleotidohydrolase | 2,3-Cyclic CMP + Water => 3-cmp + proton | cytoplasm | 3.1.4.16 | Leptotrichia_hongkongensis_JMUB5056__.RAST.CDS.1984 | -
23PDE7: 2,3-Cyclic AMP 3-nucleotidohydrolase | 2,3-Cyclic AMP + Water => 3-AMP(2-) + proton | cytoplasm | 3.1.4.16 | Leptotrichia_hongkongensis_JMUB5056__.RAST.CDS.1984 | -
23PDE9: 2,3-Cyclic GMP 3-nucleotidohydrolase | 2,3-Cyclic GMP + Water => 3-GMP + proton | cytoplasm | 3.1.4.16 | Leptotrichia_hongkongensis_JMUB5056__.RAST.CDS.1984 | -
ADK1: Adenylate Kinase | AMP + ATP <=> 2 ADP | cytoplasm | 2.7.4.3 | Leptotrichia_hongkongensis_JMUB5056__.RAST.CDS.2002 | -
ADK2: adenylate kinase (Inorganic triphosphate) | AMP + triphosphate(5-) <=> ADP + Diphosphate | cytoplasm | 2.7.4.3 | Leptotrichia_hongkongensis_JMUB5056__.RAST.CDS.2002 | -
ADPRDP: ADPribose Diphosphatase | ADPribose + Water => AMP + 2 proton + alpha-D-Ribose 5-phosphate | cytoplasm | 3.6.1.13 | Leptotrichia_hongkongensis_JMUB5056__.RAST.CDS.1341 or Leptotrichia_hongkongensis_JMUB5056__.RAST.CDS.743 | -
ADSS: Adenylosuccinate Synthase | L-aspartate + GTP + IMP => N6-(1,2-Dicarboxyethyl)-AMP + GDP + 2 proton + hydrogenphosphate | cytoplasm | 6.3.4.4 | Leptotrichia_hongkongensis_JMUB5056__.RAST.CDS.1499 | -
BPNT: 3, 5-Bisphosphate Nucleotidase | Water + adenosine 3,5-bismonophosphate(4-) => AMP + hydrogenphosphate | cytoplasm | 3.1.3.7, 3.1.3.97 | - | -
CYTDK1: ATPcytidine 5-Phosphotransferase | ATP + Cytidine => ADP + CMP + proton | cytoplasm | 2.7.1.213, 2.7.1.48 | Leptotrichia_hongkongensis_JMUB5056__.RAST.CDS.1243 | -
CYTDK2: cytidine kinase (GTP) | Cytidine + GTP => CMP + GDP + proton | cytoplasm | 2.7.1.213, 2.7.1.48 | Leptotrichia_hongkongensis_JMUB5056__.RAST.CDS.1243 | -
CYTDK3: ITPcytidine 5-phosphotransferase | Cytidine + ITP(3-) => CMP + proton + IDP(3-) | cytoplasm | 2.7.4.14 | Leptotrichia_hongkongensis_JMUB5056__.RAST.CDS.686 | -
CYTK1: Cytidylate Kinase (CMP) | ATP + CMP <=> ADP + CDP | cytoplasm | 2.7.4.14, 2.7.4.25 | Leptotrichia_hongkongensis_JMUB5056__.RAST.CDS.686 | -
RNDR3: Ribonucleoside-Diphosphate Reductase (CDP) | CDP + Reduced thioredoxin => dCDP + Water + Oxidized thioredoxin | cytoplasm | 1.17.4.1 | Leptotrichia_hongkongensis_JMUB5056__.RAST.CDS.1088 and Leptotrichia_hongkongensis_JMUB5056__.RAST.CDS.1083 and Leptotrichia_hongkongensis_JMUB5056__.RAST.CDS.1082 | -
CYTK2: Cytidylate Kinase (dCMP) | ATP + dCMP <=> ADP + dCDP | cytoplasm | 2.7.4.13, 2.7.4.14, 2.7.4.25 | Leptotrichia_hongkongensis_JMUB5056__.RAST.CDS.686 | -
DGK1: Deoxyguanylate Kinase (dGMP:ATP) | ATP + dGMP <=> ADP + dGDP | cytoplasm | 2.7.4.12, 2.7.4.13, 2.7.4.8 | Leptotrichia_hongkongensis_JMUB5056__.RAST.CDS.316 | -
DURIK1: Deoxyuridine Kinase (ATP:Deoxyuridine) | ATP + Deoxyuridine => ADP + dUMP + proton | cytoplasm | 2.7.1.145, 2.7.1.21 | Leptotrichia_hongkongensis_JMUB5056__.RAST.CDS.900 | -
TMDS: Thymidylate Synthase | dUMP + 5,10-Methylenetetrahydrofolate => 7,8-Dihydrofolate + dTMP | cytoplasm | 2.1.1.45 | Leptotrichia_hongkongensis_JMUB5056__.RAST.CDS.671 | -
DTMPK: DTMP Kinase | ATP + dTMP => ADP + dTDP | cytoplasm | 2.7.4.12, 2.7.4.13, 2.7.4.9 | Leptotrichia_hongkongensis_JMUB5056__.RAST.CDS.508 | -
NDPK4: Nucleoside-Diphosphate Kinase (ATP:dTDP) | ATP + dTDP <=> ADP + dTTP | cytoplasm | 2.7.4.6 | - | -
DURIPP: Deoxyuridine Phosphorylase | Deoxyuridine + hydrogenphosphate <=> 2-Deoxy-D-ribose 1-phosphate + uracil | cytoplasm | 2.4.2.1, 2.4.2.2, 2.4.2.3, 2.4.2.4 | Leptotrichia_hongkongensis_JMUB5056__.RAST.CDS.851 or Leptotrichia_hongkongensis_JMUB5056__.RAST.CDS.1315 | -
IMPD: IMP Dehydrogenase | Water + IMP + Nicotinamide adenine dinucleotide => proton + Nicotinamide adenine dinucleotide - reduced + Xanthosine 5-phosphate | cytoplasm | 1.1.1.205 | Leptotrichia_hongkongensis_JMUB5056__.RAST.CDS.521 | -
GMPS2: GMP Synthase | ATP + L-glutamine + Water + Xanthosine 5-phosphate => AMP + L-glutamate + GMP + 2 proton + Diphosphate | cytoplasm | 6.3.5.2 | Leptotrichia_hongkongensis_JMUB5056__.RAST.CDS.1968 | -
GK1: Guanylate Kinase (GMP:ATP) | ATP + GMP <=> ADP + GDP | cytoplasm | 2.7.4.8 | Leptotrichia_hongkongensis_JMUB5056__.RAST.CDS.316 | -
GK2: guanylate kinase (GMPdATP) | dATP + GMP <=> dADP + GDP | cytoplasm | 2.7.4.8 | Leptotrichia_hongkongensis_JMUB5056__.RAST.CDS.316 | -
r0345: ATP:AMP Phosphotransferase Ec:2.7.4.11 | ATP + dAMP(2-) <=> ADP + dADP | cytoplasm | 2.7.4.11 | Leptotrichia_hongkongensis_JMUB5056__.RAST.CDS.2002 | -
NTD9: 5-Nucleotidase (GMP) | GMP + Water => Guanosine + hydrogenphosphate | cytoplasm | 3.1.3.5 | Leptotrichia_hongkongensis_JMUB5056__.RAST.CDS.1984 or Leptotrichia_hongkongensis_JMUB5056__.RAST.CDS.1986 | -
NTD10: 5-Nucleotidase (XMP) | Water + Xanthosine 5-phosphate => hydrogenphosphate + xanthosine | cytoplasm | 3.1.3.5 | Leptotrichia_hongkongensis_JMUB5056__.RAST.CDS.1986 or Leptotrichia_hongkongensis_JMUB5056__.RAST.CDS.1984 | -
PUNP7: Purine-Nucleoside Phosphorylase (Xanthosine) | hydrogenphosphate + xanthosine <=> alpha-D-Ribose 1-phosphate + Xanthine | cytoplasm | 2.4.2.-, 2.4.2.1 | Leptotrichia_hongkongensis_JMUB5056__.RAST.CDS.851 | -
PUNP1: Purine-Nucleoside Phosphorylase (Adenosine) | Adenosine + hydrogenphosphate <=> Adenine + alpha-D-Ribose 1-phosphate | cytoplasm | 2.4.2.1 | Leptotrichia_hongkongensis_JMUB5056__.RAST.CDS.851 | -
NDPK1: Nucleoside-Diphosphate Kinase (ATP:GDP) | ATP + GDP <=> ADP + GTP | cytoplasm | 2.7.4.6 | - | -
NDPK2: Nucleoside-Diphosphate Kinase (ATP:UDP) | ATP + UDP <=> ADP + UTP | cytoplasm | 2.7.4.6 | - | -
CTPS1: CTP Synthase (NH3) | ATP + Ammonium + UTP => ADP + CTP + 2 proton + hydrogenphosphate | cytoplasm | 6.3.4.2 | Leptotrichia_hongkongensis_JMUB5056__.RAST.CDS.235 | -
RNTR3: ribonucleoside-triphosphate reductase (CTP) | CTP + Reduced thioredoxin => dCTP + Water + Oxidized thioredoxin | cytoplasm | 1.17.4.2 | Leptotrichia_hongkongensis_JMUB5056__.RAST.CDS.1966 | -
CYTDK4: UTPcytidine 5-phosphotransferase | Cytidine + UTP => CMP + proton + UDP | cytoplasm | 2.7.1.48 | Leptotrichia_hongkongensis_JMUB5056__.RAST.CDS.1243 | -
RNTR4: ribonucleoside-triphosphate reductase (UTP) | Reduced thioredoxin + UTP => dUTP + Water + Oxidized thioredoxin | cytoplasm | 1.17.4.2 | Leptotrichia_hongkongensis_JMUB5056__.RAST.CDS.1966 | -
NTD6: 5-Nucleotidase (dAMP) | dAMP(2-) + Water => 2-deoxyadenosine + hydrogenphosphate | cytoplasm | 3.1.3.5, 3.1.3.89 | Leptotrichia_hongkongensis_JMUB5056__.RAST.CDS.1984 or Leptotrichia_hongkongensis_JMUB5056__.RAST.CDS.1986 | -
NTD7: 5-Nucleotidase (AMP) | AMP + Water => Adenosine + hydrogenphosphate | cytoplasm | 3.1.3.5 | Leptotrichia_hongkongensis_JMUB5056__.RAST.CDS.1984 or Leptotrichia_hongkongensis_JMUB5056__.RAST.CDS.1986 | -
NTD8: 5-Nucleotidase (dGMP) | dGMP + Water => Deoxyguanosine + hydrogenphosphate | cytoplasm | 3.1.3.5, 3.1.3.89 | Leptotrichia_hongkongensis_JMUB5056__.RAST.CDS.1984 or Leptotrichia_hongkongensis_JMUB5056__.RAST.CDS.1986 | -
RNDR1: Ribonucleoside-Diphosphate Reductase (ADP) | ADP + Reduced thioredoxin => dADP + Water + Oxidized thioredoxin | cytoplasm | 1.17.4.1 | Leptotrichia_hongkongensis_JMUB5056__.RAST.CDS.1088 and Leptotrichia_hongkongensis_JMUB5056__.RAST.CDS.1083 and Leptotrichia_hongkongensis_JMUB5056__.RAST.CDS.1082 | -
RNDR2: Ribonucleoside-Diphosphate Reductase (GDP) | GDP + Reduced thioredoxin => dGDP + Water + Oxidized thioredoxin | cytoplasm | 1.17.4.1 | Leptotrichia_hongkongensis_JMUB5056__.RAST.CDS.1082 and Leptotrichia_hongkongensis_JMUB5056__.RAST.CDS.1083 and Leptotrichia_hongkongensis_JMUB5056__.RAST.CDS.1088 | -
RNDR4: Ribonucleoside-Diphosphate Reductase (UDP) | Reduced thioredoxin + UDP => dUDP + Water + Oxidized thioredoxin | cytoplasm | 1.17.4.1 | Leptotrichia_hongkongensis_JMUB5056__.RAST.CDS.1082 and Leptotrichia_hongkongensis_JMUB5056__.RAST.CDS.1088 and Leptotrichia_hongkongensis_JMUB5056__.RAST.CDS.1083 | -
RNTR1: ribonucleoside-triphosphate reductase (ATP) | ATP + Reduced thioredoxin => dATP + Water + Oxidized thioredoxin | cytoplasm | 1.17.4.2 | Leptotrichia_hongkongensis_JMUB5056__.RAST.CDS.1966 | -
RNTR2: ribonucleoside-triphosphate reductase (GTP) | GTP + Reduced thioredoxin => dGTP + Water + Oxidized thioredoxin | cytoplasm | 1.17.4.2 | Leptotrichia_hongkongensis_JMUB5056__.RAST.CDS.1966 | -
TMDK1: Thymidine Kinase (ATP:Thymidine) | ATP + Thymidine => ADP + dTMP + proton | cytoplasm | 2.7.1.145, 2.7.1.21 | Leptotrichia_hongkongensis_JMUB5056__.RAST.CDS.900 | -
UMPK: UMP Kinase | ATP + UMP <=> ADP + UDP | cytoplasm | 2.7.4.14, 2.7.4.22, 2.7.4.4 | - | -

Genes: Leptotrichia_hongkongensis_JMUB5056__.RAST.CDS.1984, Leptotrichia_hongkongensis_JMUB5056__.RAST.CDS.2002, Leptotrichia_hongkongensis_JMUB5056__.RAST.CDS.1341, Leptotrichia_hongkongensis_JMUB5056__.RAST.CDS.743, Leptotrichia_hongkongensis_JMUB5056__.RAST.CDS.1499, Leptotrichia_hongkongensis_JMUB5056__.RAST.CDS.235, Leptotrichia_hongkongensis_JMUB5056__.RAST.CDS.1243, Leptotrichia_hongkongensis_JMUB5056__.RAST.CDS.686, Leptotrichia_hongkongensis_JMUB5056__.RAST.CDS.316, Leptotrichia_hongkongensis_JMUB5056__.RAST.CDS.508, Leptotrichia_hongkongensis_JMUB5056__.RAST.CDS.900, Leptotrichia_hongkongensis_JMUB5056__.RAST.CDS.851, Leptotrichia_hongkongensis_JMUB5056__.RAST.CDS.1315, Leptotrichia_hongkongensis_JMUB5056__.RAST.CDS.1968, Leptotrichia_hongkongensis_JMUB5056__.RAST.CDS.521, Leptotrichia_hongkongensis_JMUB5056__.RAST.CDS.1986, Leptotrichia_hongkongensis_JMUB5056__.RAST.CDS.1088, Leptotrichia_hongkongensis_JMUB5056__.RAST.CDS.1083, Leptotrichia_hongkongensis_JMUB5056__.RAST.CDS.1082, Leptotrichia_hongkongensis_JMUB5056__.RAST.CDS.1966, Leptotrichia_hongkongensis_JMUB5056__.RAST.CDS.671